Carbohydrate metabolism > nucleotide sugar biosynthesis > GDP-D-mannose biosynthesis
Olea europaea, MapMan bin assignment (PLAZA 5.0)

Identifier: 3.13.1
Parent bin: Carbohydrate metabolism > nucleotide sugar biosynthesis
Child terms with annotated genes: Carbohydrate metabolism > nucleotide sugar biosynthesis > GDP-D-mannose biosynthesis > GDP-D-mannose pyrophosphorylase (VTC1) (2); Carbohydrate metabolism > nucleotide sugar biosynthesis > GDP-D-mannose biosynthesis > GDP-D-mannose pyrophosphorylase activator (KONJAC) (3); Carbohydrate metabolism > nucleotide sugar biosynthesis > GDP-D-mannose biosynthesis > GDP-D-mannose pyrophosphohydrolase (NUDT9) (1)

Carbohydrate metabolism > nucleotide sugar biosynthesis > GDP-D-mannose biosynthesis > GDP-D-mannose pyrophosphorylase (VTC1) (2):
- Oeu031365.1
- Oeu039017.1

Carbohydrate metabolism > nucleotide sugar biosynthesis > GDP-D-mannose biosynthesis > GDP-D-mannose pyrophosphorylase activator (KONJAC) (3):
- Oeu005049.1
- Oeu022177.1
- Oeu024663.1

Carbohydrate metabolism > nucleotide sugar biosynthesis > GDP-D-mannose biosynthesis > GDP-D-mannose pyrophosphohydrolase (NUDT9) (1):
Oeu040277.1
